Organism: Balaeniceps rex. Proteins placed by automatic annotation (unreviewed entries).

Member: aldose 1-epimerase (EC 5.1.3.3). Genes: Galm (BALREX_R10800, A0A7L2UDM6)
  alpha-D-glucose = beta-D-glucose [RHEA:10264]
  alpha-D-galactose = beta-D-galactose [RHEA:28675]
Member: hexokinase (EC 2.7.1.1); glucokinase (EC 2.7.1.2). Genes: Hk1_0 (BALREX_R07670, A0A7L2USD1), Hk1_1 (BALREX_R07671, A0A7L2USP6), Hk2_1 (BALREX_R10298, A0A7L2UUX1)
  D-glucose + ATP = D-glucose 6-phosphate + ADP + H(+) [RHEA:17825]
  a D-hexose + ATP = a D-hexose 6-phosphate + ADP + H(+) [RHEA:22740]
  D-fructose + ATP = D-fructose 6-phosphate + ADP + H(+) [RHEA:16125]
Member: hexokinase (EC 2.7.1.1); glucokinase (EC 2.7.1.2). Genes: Hk2_0 (BALREX_R06606, A0A7L2UDY0)
  D-glucose + ATP = D-glucose 6-phosphate + ADP + H(+) [RHEA:17825]
  a D-hexose + ATP = a D-hexose 6-phosphate + ADP + H(+) [RHEA:22740]
  D-fructose + ATP = D-fructose 6-phosphate + ADP + H(+) [RHEA:16125]
  D-mannose + ATP = D-mannose 6-phosphate + ADP + H(+) [RHEA:11028]

Pathway: hexose metabolism (carbohydrate metabolism) in Balaeniceps rex.
